Organism: Rosenbergiella nectarea. Proteins placed by automatic annotation (unreviewed entries).

Member: pyrroloquinoline-quinone synthase (EC 1.3.3.11). Genes: pqqC (SAMN05216522_11466, A0A1H9MC20)
  6-(2-amino-2-carboxyethyl)-7,8-dioxo-1,2,3,4,7,8-hexahydroquinoline-2,4-dicarboxylate + 3 O2 = pyrroloquinoline quinone + 2 H2O2 + 2 H2O + H(+) [RHEA:10692]
Member: PqqA peptide cyclase (EC 1.21.98.4). Genes: pqqE (SAMN05216522_11464, A0A1H9MDH2)
  [PQQ precursor protein] + S-adenosyl-L-methionine = E-Y cross-linked-[PQQ precursor protein] + 5'-deoxyadenosine + L-methionine + H(+) [RHEA:56836]
Other members. Genes: pqqD (SAMN05216522_11465, A0A1H9MC46), pqqB (SAMN05216522_11467, A0A1H9MCR7)

Pathway: pyrroloquinoline quinone biosynthesis (cofactor biosynthesis) in Rosenbergiella nectarea.
